A KEGG organism pathway
Organism: Glycine soja (wild soybean) (Eukaryotes > Plants > Eudicots > Pea family)
Genes are placed on KEGG's reference pathway by orthology. The organism may not use every step.

Reaction sequence 1
1) L-Aspartate => Iminoaspartate. L-Aspartate + Oxygen <=> Iminoaspartate + Hydrogen peroxide (R00481, EC 1.4.3.16). Catalysed by L-aspartate oxidase: 114411685.
2) Iminoaspartate => Quinolinate. Quinolinate + 2 H2O + Orthophosphate <=> Iminoaspartate + Glycerone phosphate (R04292, EC 2.5.1.72). Catalysed by quinolinate synthase: 114393249.
3) Quinolinate => Nicotinate D-ribonucleotide. Nicotinate D-ribonucleotide + Diphosphate + CO2 <=> Quinolinate + 5-Phospho-alpha-D-ribose 1-diphosphate (R03348, EC 2.4.2.19). Catalysed by nicotinate-nucleotide pyrophosphorylase (carboxylating): 114367971, 114397453.
4) Nicotinate D-ribonucleotide <=> Deamino-NAD+. ATP + Nicotinate D-ribonucleotide <=> Diphosphate + Deamino-NAD+ (R03005, EC 2.7.7.1, 2.7.7.18). Catalysed by nicotinamide mononucleotide adenylyltransferase: 114383292, 114392348, 114400596.
5) Deamino-NAD+ => NAD+. ATP + Deamino-NAD+ + L-Glutamine + H2O <=> AMP + Diphosphate + NAD+ + L-Glutamate (R00257, EC 6.3.5.1). Catalysed by NAD+ synthase (glutamine-hydrolysing): 114413481, 114421095.

Further reactions
Nicotinate D-ribonucleotide <=> Nicotinate. Nicotinate D-ribonucleotide + Diphosphate + ADP + Orthophosphate <=> Nicotinate + 5-Phospho-alpha-D-ribose 1-diphosphate + ATP + H2O + H+ (R01724, EC 6.3.4.21). Catalysed by nicotinate phosphoribosyltransferase: 114393483, 114396029, 114412409.
Nicotinate D-ribonucleotide => Nicotinate D-ribonucleoside. Nicotinate D-ribonucleotide + H2O <=> Nicotinate D-ribonucleoside + Orthophosphate (R03346, EC 3.1.3.5). Catalysed by 5'/3'-nucleotidase: 114367015, 114367772, 114377344, 114377639, 114386357, 114417924, 114423056.
Nicotinate D-ribonucleoside => Nicotinate. Nicotinate D-ribonucleoside + H2O <=> Nicotinate + D-Ribose (R10046, EC 3.2.2.3). Catalysed by uridine nucleosidase: 114398356, 114402320, 114407190, 114425400.
Deamino-NAD+ => Nicotinate D-ribonucleotide. Deamino-NAD+ + H2O <=> AMP + Nicotinate D-ribonucleotide (R03004, EC 3.6.1.22, 3.6.1.9). Catalysed by ectonucleotide pyrophosphatase/phosphodiesterase family member 1/3: 114407204, 114411405, 114424726; NAD+ diphosphatase: 114393545, 114416711; ADP-ribose/NAD+ diphosphatase: 114381413, 114385051, 114385777, 114395385, 114402451, 114423526, 114425411.
NAD+ => Nicotinamide D-ribonucleotide. NAD+ + H2O <=> AMP + Nicotinamide D-ribonucleotide (R00103, EC 3.6.1.22, 3.6.1.9). Catalysed by ectonucleotide pyrophosphatase/phosphodiesterase family member 1/3: 114407204, 114411405, 114424726; NAD+ diphosphatase: 114393545, 114416711; ADP-ribose/NAD+ diphosphatase: 114381413, 114385051, 114385777, 114395385, 114402451, 114423526, 114425411.
Nicotinamide D-ribonucleotide <=> NAD+. ATP + Nicotinamide D-ribonucleotide <=> Diphosphate + NAD+ (R00137, EC 2.7.7.1, 2.7.7.18). Catalysed by nicotinamide mononucleotide adenylyltransferase: 114383292, 114392348, 114400596.
NAD+ => NADP+. ATP + NAD+ <=> ADP + NADP+ (R00104, EC 2.7.1.23). Catalysed by NAD+ kinase: 114376779, 114377671, 114378449, 114380165, 114382007, 114384884, 114410386, 114415451.
NAD+ => Nicotinamide. NAD+ + Histone N6-acetyl-L-lysine + H2O <=> Nicotinamide + Histone-L-lysine + O-Acetyl-ADP-ribose + H+ (R10633, EC 2.3.1.286). Catalysed by NAD-dependent protein deacetylase/lipoamidase sirtuin 4: 114410069, 114415809; NAD-dependent protein deacetylase sirtuin 6: 114394664, 114423528.
NAD+ => Nicotinamide. NAD+ + Protein N6-acetyl-L-lysine + H2O <=> Nicotinamide + Protein lysine + O-Acetyl-ADP-ribose + H+ (R10634, EC 2.3.1.286). Catalysed by NAD-dependent protein deacetylase/lipoamidase sirtuin 4: 114410069, 114415809; NAD-dependent protein deacetylase sirtuin 6: 114394664, 114423528.
Nicotinamide D-ribonucleotide => Nicotinamide-beta-riboside. Nicotinamide D-ribonucleotide + H2O <=> Nicotinamide-beta-riboside + Orthophosphate (R02323, EC 3.1.3.5). Catalysed by 5'/3'-nucleotidase: 114367015, 114367772, 114377344, 114377639, 114386357, 114417924, 114423056.
Nicotinamide-beta-riboside => Nicotinamide. Nicotinamide-beta-riboside + H2O <=> Nicotinamide + D-Ribose (R01273, EC 3.2.2.3). Catalysed by uridine nucleosidase: 114398356, 114402320, 114407190, 114425400.

This pathway is Nicotinate and nicotinamide metabolism - Glycine soja (wild soybean).
KEGG pathway gsj00760
Class: Metabolism > Metabolism of cofactors and vitamins

Modules complete in this genome
NAD biosynthesis, aspartate => quinolinate => NAD (M00115)
